Entner-Doudoroff pathway in Alteromonas hispanica

Class: Carbohydrate metabolism. Proteins placed by automatic annotation (unreviewed entries).

Member: phosphogluconate dehydratase (EC 4.2.1.12). Genes: edd (GTW09_11820, A0A6L9MWC7)
  6-phospho-D-gluconate = 2-dehydro-3-deoxy-6-phospho-D-gluconate + H2O [RHEA:17277]
